2-deoxy-D-ribose 1-phosphate degradation in Circaetus pectoralis

Class: Carbohydrate degradation. Proteins placed by automatic annotation (unreviewed entries).

Sub-pathway: D-glyceraldehyde 3-phosphate and acetaldehyde from 2-deoxy-alpha-D-ribose 1-phosphate
Step 2 of 2: deoxyribose-phosphate aldolase (EC 4.1.2.4). Genes: Dera (CIRPEC_R01577, A0A7L3ZHJ8)
  2-deoxy-D-ribose 5-phosphate = D-glyceraldehyde 3-phosphate + acetaldehyde [RHEA:12821]
